PLEK
Organism: Homo sapiens
Evidence: text mining, prediction, high-throughput screens or automatic expansion of pathway diagrams; not curated as such by hand
Identifier: P08567
Protein name: Pleckstrin

Text-mined or predicted regulation:
AKT3 (RAC-gamma serine/threonine-protein kinase) acts on PLEK [REACH; PMID 34419139]
TALDO1 (Transaldolase) acts on PLEK [REACH; PMID 23569086]
FLI1 (Friend leukemia integration 1 transcription factor) induces transcription of PLEK [ExTRI; PMID 17628529]
LMO2 (Rhombotin-2) induces transcription of PLEK [ExTRI; PMID 17628529]
RUNX1 (Runt-related transcription factor 1) induces transcription of PLEK [ExTRI; PMID 17628529]
SPI1 (Transcription factor PU.1) induces transcription of PLEK [ARACNe-GTEx, ENCODE-distal, ExTRI, PAZAR, DoRothEA confidence D; PMID 17628529]
Transcription factors without a cited paper, each regulates transcription of PLEK: ATF2, BACH2, MEIS1, NFATC1, RBPJ, STAT5A, TBX21, TERF2, ZBED1, ZNF589 [ReMap, DoRothEA confidence D]; BATF, BCL11A, CEBPB, EP300, HDAC2, JUND, MEF2C, NANOG, NFKB1, PAX5, POU5F1, RAD21, RXRA, SP1, TBP, USF1 [ENCODE-distal]; CEBPA, CTCF, ESR1, ETS1, FOS, FOXA1, TAL1, TP53, VDR [PAZAR, DoRothEA confidence D]; EBF1, IRF4, MEF2A [ENCODE-distal, ReMap, DoRothEA confidence D]; POU2F2 [ARACNe-GTEx, ENCODE-distal, ReMap, DoRothEA confidence C]
Phosphorylation at Ser304 by TALDO1 [REACH; PMID 23569086]; AKT3 [REACH; PMID 34419139]